Organism: Candidatus Thioglobus autotrophicus, genome GCF_001293165.1 (Gammaproteobacteria); 7 of 9 orthologous groups of one pathway present.

- UbiC, Chorismate lyase (COG3161; EC 4.1.3.40): SP60_RS02965 (WP_053951214.1, 156 aa)
- UbiA, 4-hydroxybenzoate polyprenyltransferase (COG0382; EC 2.5.1.39): SP60_RS04525 (WP_053951493.1, 280 aa)
- UbiD, 3-polyprenyl-4-hydroxybenzoate decarboxylase catalytic subunit (COG0043; EC 4.1.1.98): SP60_RS00915 (WP_053950856.1, 488 aa)
- UbiX, 3-polyprenyl-4-hydroxybenzoate decarboxylase partner subunit (COG0163; EC 2.5.1.129): SP60_RS05410 (WP_053951653.1, 199 aa)
- UbiH, 2-polyprenyl-6-methoxyphenol hydroxylase (COG0654; EC 1.14.13.240): SP60_RS00575 (WP_053950794.1, 408 aa), SP60_RS03200 (WP_233487289.1, 383 aa)
- AarF, Probable protein kinase of UbiI (COG0661): SP60_RS03900 (WP_053951379.1, 534 aa)
- UbiG, 2-polyprenyl-6-hydroxyphenol methylase (COG2227; EC 2.1.1.222): SP60_RS02205 (WP_053951085.1, 348 aa), SP60_RS02375 (WP_053951115.1, 215 aa), SP60_RS07400 (WP_053952017.1, 232 aa), SP60_RS07540 (WP_053952043.1, 213 aa)
Not found in this genome: COQ7 (COG2941), COQ4 (COG5031)

Pathway or system: Ubiquinone biosynthesis.
